One subsystem of EMBL GEMs Provencibacterium massiliense Marseille P2780, a genome-scale metabolic model of Provencibacterium massiliense Marseille P2780: 76 reactions and 57 genes.
The model file names no subsystems; reactions are grouped by the subsystem or pathway that their identifiers have in BiGG, VMH, KEGG or MetaCyc, so a group may be only a fragment of its pathway.

reaction | equation | compartment | EC | gene rule | PMID
4-aminobenzoate synthase | 4-amino-4-deoxychorismate → 4-Aminobenzoate + H+ + Pyruvate | cytosol | 4.1.3.38 | WP_079699818.1 | -
1-deoxy-D-xylulose 5-phosphate synthase | Glyceraldehyde 3-phosphate + H+ + Pyruvate → CO2 + 1-deoxy-D-xylulose 5-phosphate | cytosol | 2.2.1.7 | WP_079698714.1 | -
1-deoxy-D-xylulose reductoisomerase | 1-deoxy-D-xylulose 5-phosphate + H+ + NADPH → 2-C-methyl-D-erythritol 4-phosphate + NADP+ | cytosol | 1.1.1.267 | WP_079699787.1 | -
2-C-methyl-D-erythritol 4-phosphate cytidylyltransferase | 2-C-methyl-D-erythritol 4-phosphate + CTP + H+ → 4-(cytidine 5'-diphospho)-2-C-methyl-D-erythritol + Diphosphate | cytosol | 2.7.7.60 | WP_079700493.1 | -
4-(cytidine 5'-diphospho)-2-C-methyl-D-erythritol kinase | 4-(cytidine 5'-diphospho)-2-C-methyl-D-erythritol + ATP → 2-phospho-4-(cytidine 5'-diphospho)-2-C-methyl-D-erythritol + ADP + H+ | cytosol | 2.7.1.148 | WP_079699350.1 | -
2-C-methyl-D-erythritol 2,4-cyclodiphosphate synthase | 2-phospho-4-(cytidine 5'-diphospho)-2-C-methyl-D-erythritol → 2-C-methyl-D-erythritol 2,4-cyclodiphosphate + CMP | cytosol | 4.6.1.12 | WP_079700036.1 | -
2C-methyl-D-erythritol 2,4 cyclodiphosphate dehydratase | 2-C-methyl-D-erythritol 2,4-cyclodiphosphate + NADH → 1-hydroxy-2-methyl-2-(E)-butenyl 4-diphosphate + H2O + NAD+ | cytosol | - | WP_079699495.1 or WP_079699785.1 | -
1-hydroxy-2-methyl-2-(E)-butenyl 4-diphosphate reductase (dmpp) | H+ + 1-hydroxy-2-methyl-2-(E)-butenyl 4-diphosphate + NADH → Dimethylallyl diphosphate + H2O + NAD+ | cytosol | 1.17.1.2 | WP_079698346.1 | -
Dimethylallyltranstransferase | Dimethylallyl diphosphate + Isopentenyl diphosphate → Geranyl diphosphate + Diphosphate | cytosol | 2.5.1.1 | WP_079700391.1 | -
Geranyltranstransferase | Geranyl diphosphate + Isopentenyl diphosphate → Farnesyl diphosphate + Diphosphate | cytosol | 2.5.1.10 | WP_079700391.1 | -
Octaprenyl pyrophosphate synthase | Farnesyl diphosphate + 5 Isopentenyl diphosphate → All-trans-Octaprenyl diphosphate + 5 Diphosphate | cytosol | 2.5.1.90 | - | -
1,4-dihydroxy-2-naphthoate octaprenyltransferase | 1,4-Dihydroxy-2-naphthoate + H+ + All-trans-Octaprenyl diphosphate → 2-Demethylmenaquinol 8 + CO2 + Diphosphate | cytosol | 2.5.1.74 | WP_079699884.1 and WP_079699885.1 | -
S-adenosylmethione:2-demthylmenaquinole methyltransferase (menaquinone 8) | 2-Demethylmenaquinol 8 + S-Adenosyl-L-methionine → S-Adenosyl-L-homocysteine + H+ + Menaquinol 8 | cytosol | 2.1.1.163 | WP_079698890.1 | -
Undecaprenyl diphosphate synthase | Farnesyl diphosphate + 8 Isopentenyl diphosphate → 8 Diphosphate + Undecaprenyl diphosphate | cytosol | 2.5.1, 2.5.1.31, 2.5.1. | WP_079699789.1 | -
1-hydroxy-2-methyl-2-(E)-butenyl 4-diphosphate reductase (ipdp) | H+ + 1-hydroxy-2-methyl-2-(E)-butenyl 4-diphosphate + NADH → H2O + Isopentenyl diphosphate + NAD+ | cytosol | 1.17.1.2 | WP_079698346.1 | -
Thiazole phosphate synthesis | ATP + L-Cysteine + 1-deoxy-D-xylulose 5-phosphate + L-Tyrosine → 4-Methyl-5-(2-phosphoethyl)-thiazole + L-Alanine + AMP + CO2 + H+ + H2O + Diphosphate + 4-Hydroxy-benzyl alcohol | cytosol | - | WP_079698897.1 | -
Thiamine-phosphate diphosphorylase | 2-Methyl-4-amino-5-hydroxymethylpyrimidine diphosphate + 4-Methyl-5-(2-phosphoethyl)-thiazole + H+ → Diphosphate + Thiamin monophosphate | cytosol | 2.5.1.3 | - | -
Thiamine-phosphate kinase | ATP + Thiamin monophosphate → ADP + Thiamine diphosphate | cytosol | 2.7.4.16 | - | -
Acidphosphatase | 2 H2O + Thiamine diphosphate → H+ + 2 Phosphate + Thiamin | cytosol | 3.1.3.2 | WP_079698286.1 | -
Thiamine kinase | ATP + Thiamin → ADP + H+ + Thiamin monophosphate | cytosol | 2.7.1.89 | WP_079699822.1 | -
Biotin synthase | Dethiobiotin + 2 Sulfur ⇌ Biotin + Hydrogen sulfide | cytosol | 2.8.1.6 | WP_079698896.1 | -
Dihydrofolate synthase | ATP + Dihydropteroate + L-Glutamate → ADP + 7,8-Dihydrofolate + H+ + Phosphate | cytosol | 6.3.2.17 | WP_079699973.1 | -
Dihydrofolate reductase | 7,8-Dihydrofolate + H+ + NADPH ⇌ NADP+ + 5,6,7,8-Tetrahydrofolate | cytosol | 1.5.1.3 | - | -
Erythrose 4-phosphate dehydrogenase | D-Erythrose 4-phosphate + H2O + NAD+ ⇌ 4-Phospho-D-erythronate + 2 H+ + NADH | cytosol | 1.2.1.72 | WP_079698649.1 | -
Erythronate 4-phosphate (4per) dehydrogenase | 4-Phospho-D-erythronate + NAD+ ⇌ H+ + NADH + 2-Oxo-3-hydroxy-4-phosphobutanoate | cytosol | 1.1.1.290 | - | -
O-Phospho-4-hydroxy-L-threonine:2-oxoglutarate aminotransferase | L-Glutamate + 2-Oxo-3-hydroxy-4-phosphobutanoate ⇌ 2-Oxoglutarate + O-Phospho-4-hydroxy-L-threonine | cytosol | 2.6.1.52 | WP_079699853.1 | -
4-Hydroxy-L-threonine synthase | H2O + O-Phospho-4-hydroxy-L-threonine → 4-Hydroxy-L-threonine + Phosphate | cytosol | 4.2.3.1 | WP_079698474.1 | -
4-Hydroxy-L-threonine kinase | 4-Hydroxy-L-threonine + ATP → ADP + H+ + O-Phospho-4-hydroxy-L-threonine | cytosol | 2.7.1 | - | -
GDP diphosphokinase | ATP + GDP → AMP + H+ + Guanosine 3',5'-bis(diphosphate) | cytosol | 2.7.6.5 | WP_079700082.1 | -
Guanosine-3',5'-bis(diphosphate) 3'-diphosphatase | H2O + Guanosine 3',5'-bis(diphosphate) → GDP + Diphosphate | cytosol | 3.1.7.2 | WP_079700077.1 | -
GTP cyclohydrolase I | GTP + H2O → 2-Amino-4-hydroxy-6-(erythro-1,2,3-trihydroxypropyl)dihydropteridine triphosphate + Formate + H+ | cytosol | 3.5.4.16 | - | -
Dihydroneopterin triphosphate pyrophosphatase | 2-Amino-4-hydroxy-6-(erythro-1,2,3-trihydroxypropyl)dihydropteridine triphosphate + H2O → Dihydroneopterin monophosphate + H+ + Diphosphate | cytosol | 3.6.1.67 | WP_079698609.1 or WP_079700195.1 | -
Dihydroneopterin monophosphate dephosphorylase | Dihydroneopterin monophosphate + H2O → Dihydroneopterin + Phosphate | cytosol | 3.6.1.- | - | -
GTP diphosphokinase | ATP + GTP → AMP + Guanosine 3'-diphosphate 5'-triphosphate + H+ | cytosol | 2.7.6.5 | WP_079700082.1 | -
Guanosine 3'-diphosphate 5'-triphosphate 3'-diphosphatase | Guanosine 3'-diphosphate 5'-triphosphate + H2O → GTP + Diphosphate | cytosol | 3.1.7.2 | WP_079700077.1 | -
Hydroxymethylpyrimidine kinase (ATP) | 4-Amino-5-hydroxymethyl-2-methylpyrimidine + ATP → 4-Amino-2-methyl-5-phosphomethylpyrimidine + ADP + H+ | cytosol | 2.7.1.49 | WP_079698683.1 | -
Phosphomethylpyrimidine kinase | 4-Amino-2-methyl-5-phosphomethylpyrimidine + ATP → 2-Methyl-4-amino-5-hydroxymethylpyrimidine diphosphate + ADP | cytosol | 2.7.4.7 | WP_079698683.1 | -
3-methyl-2-oxobutanoate hydroxymethyltransferase | 3-Methyl-2-oxobutanoate + H2O + 5,10-Methylenetetrahydrofolate → 2-Dehydropantoate + 5,6,7,8-Tetrahydrofolate | cytosol | 2.1.2.11 | - | -
2-dehydropantoate 2-reductase | 2-Dehydropantoate + H+ + NADPH → NADP+ + (R)-Pantoate | cytosol | 1.1.1.169 | WP_079698154.1 | -
Pantothenate synthase | Beta-Alanine + ATP + (R)-Pantoate → AMP + H+ + (R)-Pantothenate + Diphosphate | cytosol | 6.3.2.1 | - | -
Pantothenate kinase | ATP + (R)-Pantothenate → D-4'-Phosphopantothenate + ADP + H+ | cytosol | 2.7.1.33 | WP_079699237.1 | -
NAD diphosphatase | H2O + NAD+ → AMP + 2 H+ + NMN | cytosol | 3.6.1.9 | WP_079698356.1 | -
Nicotinamide-nucleotide adenylyltransferase | ATP + H+ + NMN → NAD+ + Diphosphate | cytosol | 2.7.7.18 | WP_079699265.1 | -
NAD kinase | ATP + NAD+ → ADP + H+ + NADP+ | cytosol | 2.7.1.23 | WP_079698716.1 | -
NAD synthase (nh3) | ATP + Deamino-NAD+ + Ammonium → AMP + H+ + NAD+ + Diphosphate | cytosol | 6.3.1.5 | WP_079697878.1 or WP_079699461.1 or WP_079699477.1 | -
Nicotinamidase | H2O + Nicotinamide → Nicotinate + Ammonium | cytosol | 3.5.1.19 | WP_079698967.1 or WP_079699701.1 | -
Naphthoate synthase | O-Succinylbenzoyl-CoA → CoA + 1,4-Dihydroxy-2-naphthoate | cytosol | 4.1.3.36 | - | -
Phosphopantothenoylcysteine decarboxylase | N-((R)-4-Phosphopantothenoyl)-L-cysteine + H+ → CO2 + Pantetheine 4'-phosphate | cytosol | 4.1.1.36 | WP_079700029.1 | -
Pantetheine-phosphate adenylyltransferase | ATP + H+ + Pantetheine 4'-phosphate → Dephospho-CoA + Diphosphate | cytosol | 2.7.7.3 | WP_079699978.1 | -
Dephospho-CoA kinase | ATP + Dephospho-CoA → ADP + CoA + H+ | cytosol | 2.7.1.24 | WP_079700155.1 or WP_079700182.1 | -
Riboflavin kinase | ATP + Riboflavin → ADP + FMN + H+ | cytosol | 2.7.1.26 | WP_079698166.1 or WP_079700061.1 | -
FMN adenylyltransferase | ATP + FMN + H+ → FAD + Diphosphate | cytosol | 2.7.7.2 | WP_079700061.1 | -
FMN reductase | FMN + H+ + NADH → Reduced FMN + NAD+ | cytosol | 1.5.1.42 | WP_079697831.1 | -
Ribosylnicotinamide kinase | ATP + N Ribosylnicotinamide C11H15N2O5 → ADP + H+ + NMN | cytosol | 2.7.1.22 | WP_079700145.1 | -
5'-deoxyadenosine nuclosidase | 5'-Deoxyadenosine + H2O → 5'-deoxyribose + Adenine | cytosol | - | WP_008395978.1 | -
Biotin synthase | [2Fe-2S] iron-sulfur cluster + S-Adenosyl-L-methionine + Dethiobiotin → [2Fe-1S] desulfurated iron-sulfur cluster + Biotin + 5'-Deoxyadenosine + H+ + L-Methionine | cytosol | - | - | -
ISC [2Fe-2S] regeneration | [2Fe-1S] desulfurated iron-sulfur cluster + IscS with bound sulfur + IscU scaffold protein → 4 H+ + IscS sulfur acceptor protein + IscU with bound [2Fe-2S] cluster | cytosol | - | (WP_079699240.1 and WP_079699241.1) or (WP_079699240.1 and WP_079700279.1) | -
ISC Cysteine desulfuration | L-Cysteine + IscS sulfur acceptor protein → L-Alanine + IscS with bound sulfur | cytosol | - | WP_079699241.1 or WP_079700279.1 | -
ISC [2Fe-2S] Transfer | 4 H+ + IscU with bound [2Fe-2S] cluster → [2Fe-2S] iron-sulfur cluster + IscU scaffold protein | cytosol | - | WP_079699240.1 and WP_079699241.1 | -
Coproporphyrinogen oxidase (O2 required) | Coproporphyrinogen III + 2 H+ + O2 → 2 CO2 + 2 H2O + Protoporphyrinogen IX | cytosol | 1.3.3.3 | WP_079700080.1 or WP_079700312.1 | -
Protoporphyrinogen oxidase (aerobic) | 1.5 O2 + Protoporphyrinogen IX → 3 H2O + Protoporphyrin | cytosol | 1.3.3.4 | WP_079699336.1 | -
Ferrochelatase | Fe2+ + Protoporphyrin → 2 H+ + Protoheme | cytosol | 4.99.1.1 | - | -
Oxygen Independent coproporphyrinogen-III oxidase | 2 S-Adenosyl-L-methionine + Coproporphyrinogen III → 2 CO2 + 2 5'-Deoxyadenosine + 2 L-Methionine + Protoporphyrinogen IX | cytosol | 1.3.99.22 | WP_079700312.1 | -
Glutamate-1-semialdehyde aminotransferase | L-Glutamate 1-semialdehyde ⇌ 5-Amino-4-oxopentanoate | cytosol | 5.4.3.8 | - | -
Porphobilinogen synthase | 2 5-Amino-4-oxopentanoate → H+ + 2 H2O + Porphobilinogen | cytosol | 4.2.1.24 | - | -
Hydroxymethylbilane synthase | H2O + 4 Porphobilinogen → Hydroxymethylbilane + 4 Ammonium | cytosol | 4.3.1.8 | - | -
Uroporphyrinogen-III synthase | Hydroxymethylbilane → H2O + Uroporphyrinogen III | cytosol | 4.2.1.75 | - | -
Uroporphyrinogen decarboxylase (uroporphyrinogen III) | 4 H+ + Uroporphyrinogen III → 4 CO2 + Coproporphyrinogen III | cytosol | 4.1.1.37 | - | -
Glutamyl-tRNA reductase | L-Glutamyl-tRNA(Glu) + H+ + NADPH → L-Glutamate 1-semialdehyde + NADP+ + TRNA (Glu) | cytosol | 1.2.1.70 | - | -
Glutamyl-tRNA synthetase | ATP + L-Glutamate + TRNA (Glu) → AMP + L-Glutamyl-tRNA(Glu) + Diphosphate | cytosol | 6.1.1.24 | WP_079699629.1 | -
Hypothetical enyme | H2O + Pyridoxamine 5'-phosphate → Phosphate + Pyridoxamine | cytosol | 3.1.3.74 | WP_079699734.1 | -
Pyridoxamine kinase | ATP + Pyridoxamine → ADP + H+ + Pyridoxamine 5'-phosphate | cytosol | 2.7.1.35 | WP_079698683.1 | -
Pyridoxine 5-phosphate phosphatase | H2O + Pyridoxine 5'-phosphate → Phosphate + Pyridoxine | cytosol | 3.1.3.74 | WP_079699734.1 or WP_079700164.1 | -
Pyridoxine kinase | ATP + Pyridoxine → ADP + H+ + Pyridoxine 5'-phosphate | cytosol | 2.7.1.35 | WP_079698683.1 | -
Pyridoxal kinase | ATP + Pyridoxal → ADP + H+ + Pyridoxal 5'-phosphate | cytosol | 2.7.1.35 | WP_079698683.1 | -
Pyridoxal 5-phosphate phosphatase | H2O + Pyridoxal 5'-phosphate → Phosphate + Pyridoxal | cytosol | 3.1.3.74 | WP_079698057.1 or WP_079699734.1 or WP_079699792.1 or WP_079700164.1 | -

Subsystem: Cofactor and Prosthetic Group Biosynthesis